Mycolic acid biosynthesis in Actinomadura pelletieri DSM 43383

Class: Lipid metabolism. Proteins placed by automatic annotation (unreviewed entries).

Member: enoyl-[acyl-carrier-protein] reductase (NADH) (EC 1.3.1.9). Genes: BZB76_4055 (A0A495QLA6)
  a 2,3-saturated acyl-[ACP] + NAD(+) = a (2E)-enoyl-[ACP] + NADH + H(+) [RHEA:10240]
